Murein Recycling in Rubellimicrobium mesophilum DSM 19309
Subsystem of EMBL GEMs Rubellimicrobium mesophilum DSM 19309, a genome-scale metabolic model of Rubellimicrobium mesophilum DSM 19309. It holds 26 reactions and 22 genes.
The model file names no subsystems; reactions are grouped by the subsystem or pathway that their identifiers have in BiGG, VMH, KEGG or MetaCyc, so a group may be only a fragment of its pathway.

1. Murein D,D-endopeptidase (murein5px4p) (periplasm) (MDDEP3pp)
   H2O + Two disacharide linked murein units, pentapeptide crosslinked tetrapeptide (A2pm->D-ala) (middle of chain) -> Two linked disacharide pentapeptide and tetrapeptide murein units (uncrosslinked, middle of chain)  (periplasm)
   Genes: WP_037284086.1 or WP_037284612.1

2. Murein D,D-endopeptidase (murein4px4px4p) (periplasm) (MDDEP4pp)
   H2O + Three disacharide linked murein units (tetrapeptide crosslinked tetrapeptide (A2pm->D-ala) & tetrapeptide corsslinked tetrapeptide (A2pm->D-ala)) (middle of chain) -> Three disacharide linked murein units (tetrapeptide crosslinked tetrapeptide (A2pm->D-ala), one uncrosslinked tetrapaptide) (middle of chain)  (periplasm)
   Genes: WP_037284086.1 or WP_037284612.1

3. Murein lytic transglycosylase (murein4px4p4p) (periplasm) (MLTGY4pp)
   Three disacharide linked murein units (tetrapeptide crosslinked tetrapeptide (A2pm->D-ala), one uncrosslinked tetrapaptide) (middle of chain) -> N-Acetyl-D-glucosamine(anhydrous)N-Acetylmuramyl-tetrapeptide + Two disacharide linked murein units, tetrapeptide corsslinked tetrapeptide (A2pm->D-ala) (middle of chain)  (periplasm)
   Genes: WP_037279305.1 or WP_037283690.1 or WP_051521298.1 or WP_051521354.1 or WP_082484211.1

4. N-Acetyl-D-glucosamine(anhydrous)N-Acetylmuramyl-tetrapeptide amidase (periplasm) (AGM4PApp)
   N-Acetyl-D-glucosamine(anhydrous)N-Acetylmuramyl-tetrapeptide + H2O -> L-alanine-D-glutamate-meso-2,6-diaminoheptanedioate-D-alanine + N-Acetyl-D-glucosamine(anhydrous)N-Acetylmuramic acid  (periplasm)
   Genes: WP_037277526.1 or WP_037277548.1

5. Tetrapeptide (LalaDgluMdapDala) transport via ABC system (periplasm) (4PEPTabcpp)
   ATP [cytosol] + H2O [cytosol] + L-alanine-D-glutamate-meso-2,6-diaminoheptanedioate-D-alanine [periplasm] -> L-alanine-D-glutamate-meso-2,6-diaminoheptanedioate-D-alanine [cytosol] + ADP [cytosol] + H+ [cytosol] + Phosphate [cytosol]
   Genes: WP_037282154.1 and WP_037282157.1 and WP_037282159.1 and WP_037282161.1 and WP_051521479.1

6. Tetrapeptide L,D-carboxypeptidase (4PCP)
   L-alanine-D-glutamate-meso-2,6-diaminoheptanedioate-D-alanine + H2O -> L-alanine-D-glutamate-meso-2,6-diaminoheptanedioate + D-Alanine  (cytosol)

7. UDP-N-acetylmuramate:L-alanyl-gamma-D-glutamyl-meso-diaminopimelate ligase (UM3PL)
   L-alanine-D-glutamate-meso-2,6-diaminoheptanedioate + ATP + UDP-N-acetylmuramate -> ADP + H+ + Phosphate + UDP-N-acetylmuramoyl-L-alanyl-D-gamma-glutamyl-meso-2,6-diaminopimelate  (cytosol)

8. GlcNAc-anhMurNAc tetrapeptide transport in via proton symport (periplasm) (AGM4Pt2pp)
   N-Acetyl-D-glucosamine(anhydrous)N-Acetylmuramyl-tetrapeptide [periplasm] + H+ [periplasm] -> N-Acetyl-D-glucosamine(anhydrous)N-Acetylmuramyl-tetrapeptide [cytosol] + H+ [cytosol]

9. N-Acetyl-D-glucosamine(anhydrous)N-Acetylmuramyl-tetrapeptide amidase (AGM4PA)
   N-Acetyl-D-glucosamine(anhydrous)N-Acetylmuramyl-tetrapeptide + H2O -> L-alanine-D-glutamate-meso-2,6-diaminoheptanedioate-D-alanine + N-Acetyl-D-glucosamine(anhydrous)N-Acetylmuramic acid  (cytosol)
   Genes: WP_037277548.1 or WP_082483367.1

10. N-Acetyl-D-glucosamine(anhydrous)N-Acetylmuramyl beta -1,4-N-acetylglucosaminidase (AGMH)
   N-Acetyl-D-glucosamine(anhydrous)N-Acetylmuramic acid + H2O -> N-Acetyl-D-glucosamine + 1,6-anhydrous-N-Acetylmuramate  (cytosol)
   Genes: WP_037280728.1

11. N-acetylglucosamine kinase (ACGAMK), EC 2.7.1.59
   N-Acetyl-D-glucosamine + ATP -> N-Acetyl-D-glucosamine 6-phosphate + ADP + H+  (cytosol)
   Genes: WP_051521597.1

12. 1,6-anhydrous-N-Acetylmuramate kinase (ANHMK)
   1,6-anhydrous-N-Acetylmuramate + ATP + H2O -> N-acetylmuramate 6-phosphate + ADP + H+  (cytosol)
   Genes: WP_037277266.1

13. N-Acetyl-D-glucosamine(anhydrous)N-Acetylmuramyl-tetrapeptide beta -1,4-N-acetylglucosaminidase (AGM4PH)
   N-Acetyl-D-glucosamine(anhydrous)N-Acetylmuramyl-tetrapeptide + H2O -> N-Acetyl-D-glucosamine + 1,6-anhydrous-N-Acetylmuramyl-tetrapeptide  (cytosol)
   Genes: WP_037280728.1

14. Anhydrous-N-Acetylmuramyl-tetrapeptide amidase (AM4PA)
   1,6-anhydrous-N-Acetylmuramyl-tetrapeptide + H2O -> L-alanine-D-glutamate-meso-2,6-diaminoheptanedioate-D-alanine + 1,6-anhydrous-N-Acetylmuramate  (cytosol)
   Genes: WP_037277548.1 or WP_082483367.1

15. Murein D,D-endopeptidase (murein4px4p) (periplasm) (MDDEP1pp)
   H2O + Two disacharide linked murein units, tetrapeptide corsslinked tetrapeptide (A2pm->D-ala) (middle of chain) -> Two linked disacharide tetrapeptide murein units (uncrosslinked, middle of chain)  (periplasm)
   Genes: WP_037284086.1 or WP_037284612.1

16. Murein lytic transglycosylase (murein4p4p) (periplasm) (MLTGY1pp)
   Two linked disacharide tetrapeptide murein units (uncrosslinked, middle of chain) -> 2 N-Acetyl-D-glucosamine(anhydrous)N-Acetylmuramyl-tetrapeptide  (periplasm)
   Genes: WP_037279305.1 or WP_037283690.1 or WP_051521298.1 or WP_051521354.1 or WP_082484211.1

17. Murein L,D-endopeptidase (murein3px3p) (periplasm) (MLDEP1pp)
   H2O + Two disacharide linked murein units, tripeptide crosslinked tripeptide (A2pm->A2pm) (middle of chain) -> Two linked disacharide tripeptide murein units (uncrosslinked, middle of chain)  (periplasm)
   Genes: WP_037277532.1 or WP_037278059.1 or WP_037281690.1 or WP_082483898.1

18. Murein lytic transglycosylase (murein3p3p) (periplasm) (MLTGY3pp)
   Two linked disacharide tripeptide murein units (uncrosslinked, middle of chain) -> 2 N-Acetyl-D-glucosamine(anhydrous)N-Acetylmuramyl-tripeptide  (periplasm)
   Genes: WP_037279305.1 or WP_037283690.1 or WP_051521298.1 or WP_051521354.1 or WP_082484211.1

19. N-Acetyl-D-glucosamine(anhydrous)N-Acetylmuramyl-tripeptide amidase (periplasm) (AGM3PApp)
   N-Acetyl-D-glucosamine(anhydrous)N-Acetylmuramyl-tripeptide + H2O -> L-alanine-D-glutamate-meso-2,6-diaminoheptanedioate + N-Acetyl-D-glucosamine(anhydrous)N-Acetylmuramic acid  (periplasm)
   Genes: WP_037277526.1 or WP_037277548.1

20. Tripeptide (LalaDgluMdap) transport via ABC system (periplasm) (3PEPTabcpp)
   ATP [cytosol] + H2O [cytosol] + L-alanine-D-glutamate-meso-2,6-diaminoheptanedioate [periplasm] -> L-alanine-D-glutamate-meso-2,6-diaminoheptanedioate [cytosol] + ADP [cytosol] + H+ [cytosol] + Phosphate [cytosol]
   Genes: WP_037282154.1 and WP_037282157.1 and WP_037282159.1 and WP_037282161.1 and WP_051521479.1

21. GlcNAc-anhMurNAc tripeptide transport in via proton symport (periplasm) (AGM3Pt2pp)
   N-Acetyl-D-glucosamine(anhydrous)N-Acetylmuramyl-tripeptide [periplasm] + H+ [periplasm] -> N-Acetyl-D-glucosamine(anhydrous)N-Acetylmuramyl-tripeptide [cytosol] + H+ [cytosol]

22. N-Acetyl-D-glucosamine(anhydrous)N-Acetylmuramyl-tripeptide amidase (AGM3PA)
   N-Acetyl-D-glucosamine(anhydrous)N-Acetylmuramyl-tripeptide + H2O -> L-alanine-D-glutamate-meso-2,6-diaminoheptanedioate + N-Acetyl-D-glucosamine(anhydrous)N-Acetylmuramic acid  (cytosol)
   Genes: WP_037277548.1 or WP_082483367.1

23. N-Acetyl-D-glucosamine(anhydrous)N-Acetylmuramyl-tripeptide beta -1,4-N-acetylglucosaminidase (AGM3PH)
   N-Acetyl-D-glucosamine(anhydrous)N-Acetylmuramyl-tripeptide + H2O -> N-Acetyl-D-glucosamine + 1,6-anhydrous-N-Acetylmuramyl-tripeptide  (cytosol)
   Genes: WP_037280728.1

24. Anhydrous-N-Acetylmuramyl-tripeptide amidase (AM3PA)
   1,6-anhydrous-N-Acetylmuramyl-tripeptide + H2O -> L-alanine-D-glutamate-meso-2,6-diaminoheptanedioate + 1,6-anhydrous-N-Acetylmuramate  (cytosol)
   Genes: WP_037277548.1 or WP_082483367.1

25. Murein L,D-endopeptidase (murein5px3p) (periplasm) (MLDEP2pp)
   H2O + Two disacharide linked murein units, pentapeptide corsslinked tripeptide (A2pm->A2pm) (middle of chain) -> Two linked disacharide pentapeptide and tripeptide murein units (uncrosslinked, middle of chain)  (periplasm)
   Genes: WP_037277532.1 or WP_037278059.1 or WP_037281690.1 or WP_082483898.1

26. Murein lytic transglycosylase (murein4p3p) (periplasm) (MLTGY2pp)
   Two linked disacharide tetrapeptide and tripeptide murein units (uncrosslinked, middle of chain) -> N-Acetyl-D-glucosamine(anhydrous)N-Acetylmuramyl-tripeptide + N-Acetyl-D-glucosamine(anhydrous)N-Acetylmuramyl-tetrapeptide  (periplasm)
   Genes: WP_037279305.1 or WP_037283690.1 or WP_051521298.1 or WP_051521354.1 or WP_082484211.1

Genes: WP_037282154.1, WP_037282157.1, WP_037282159.1, WP_037282161.1, WP_051521479.1, WP_051521597.1, WP_037277548.1, WP_082483367.1, WP_037277526.1, WP_037280728.1, WP_037277266.1, WP_037284086.1, WP_037284612.1, WP_037277532.1, WP_037278059.1, WP_037281690.1, WP_082483898.1, WP_037279305.1, WP_037283690.1, WP_051521298.1, WP_051521354.1, WP_082484211.1